Galactose metabolism - Sporosarcina pasteurii
KEGG pathway spae00052
Organism: Sporosarcina pasteurii (Prokaryotes > Bacteria > Bacilli > Sporosarcina)
The steps and any description are KEGG's general ones. This genome's genes are matched to them by orthology.
Only part of this genome's gene assignments is listed here.
Class: Metabolism > Carbohydrate metabolism

## Galactose degradation, Leloir pathway, galactose => alpha-D-glucose-1P (module M00632, complete in this genome)
Step 1: D-Galactose <=> alpha-D-Galactose (R10619, EC 5.1.3.3). Catalysed by aldose 1-epimerase: E2C16_10390.
Step 2: alpha-D-Galactose => alpha-D-Galactose 1-phosphate. ATP + alpha-D-Galactose <=> ADP + alpha-D-Galactose 1-phosphate (R01092, EC 2.7.1.6). Catalysed by galactokinase: E2C16_10375.
Step 3: alpha-D-Galactose 1-phosphate + UDP-glucose <=> UDP-alpha-D-galactose + D-Glucose 1-phosphate. UDP-glucose + alpha-D-Galactose 1-phosphate <=> D-Glucose 1-phosphate + UDP-alpha-D-galactose (R00955, EC 2.7.7.12). Catalysed by UDPglucose--hexose-1-phosphate uridylyltransferase: galT (E2C16_10385).
Step 4: UDP-alpha-D-galactose <=> UDP-glucose. UDP-glucose <=> UDP-alpha-D-galactose (R00291, EC 5.1.3.2). Catalysed by UDP-glucose 4-epimerase: galE (E2C16_10380), galE (E2C16_11195).

## Further reactions
* D-Tagatose 6-phosphate <=> D-Tagatose 1,6-bisphosphate. D-Tagatose 6-phosphate + ATP <=> D-Tagatose 1,6-bisphosphate + ADP (R03236, EC 2.7.1.11). Catalysed by 6-phosphofructokinase 1: pfkA (E2C16_02755).
* D-Tagatose 6-phosphate <=> D-Tagatose 1,6-bisphosphate. CTP + D-Tagatose 6-phosphate <=> CDP + D-Tagatose 1,6-bisphosphate (R03237, EC 2.7.1.11). Catalysed by 6-phosphofructokinase 1: pfkA.
* D-Tagatose 6-phosphate <=> D-Tagatose 1,6-bisphosphate. UTP + D-Tagatose 6-phosphate <=> UDP + D-Tagatose 1,6-bisphosphate (R03238, EC 2.7.1.11). Catalysed by 6-phosphofructokinase 1: pfkA.
* D-Tagatose 6-phosphate <=> D-Tagatose 1,6-bisphosphate. ITP + D-Tagatose 6-phosphate <=> IDP + D-Tagatose 1,6-bisphosphate (R03239, EC 2.7.1.11). Catalysed by 6-phosphofructokinase 1: pfkA.
* alpha-D-Galactosyl-(1->3)-1D-myo-inositol <=> D-Galactose + myo-Inositol. alpha-D-Galactosyl-(1->3)-1D-myo-inositol + H2O <=> myo-Inositol + D-Galactose (R01194, EC 3.2.1.22). Catalysed by alpha-galactosidase: E2C16_10410.
* Raffinose => Sucrose. Raffinose + H2O <=> D-Galactose + Sucrose (R01103, EC 3.2.1.22). Catalysed by alpha-galactosidase: E2C16_10410.
* Melibiose => D-Galactose + D-Glucose. Melibiose + H2O <=> D-Galactose + D-Glucose (R01101, EC 3.2.1.22). Catalysed by alpha-galactosidase: E2C16_10410.
* Stachyose => D-Galactose + Raffinose. Stachyose + H2O <=> Raffinose + D-Galactose (R03634, EC 3.2.1.22). Catalysed by alpha-galactosidase: E2C16_10410.
* D-Gal alpha 1->6D-Gal alpha 1->6D-Glucose => Melibiose + D-Galactose. D-Gal alpha 1->6D-Gal alpha 1->6D-Glucose + H2O <=> D-Galactose + Melibiose (R05549, EC 3.2.1.22). Catalysed by alpha-galactosidase: E2C16_10410.
* D-Glucose 1-phosphate <=> alpha-D-Glucose 6-phosphate (R00959, EC 5.4.2.2). Catalysed by phosphoglucomutase: E2C16_10855.
* 3-beta-D-Galactosyl-sn-glycerol <=> Glycerol + D-Galactose. 3-beta-D-Galactosyl-sn-glycerol + H2O <=> D-Galactose + Glycerol (R01104, EC 3.2.1.22). Catalysed by alpha-galactosidase: E2C16_10410.
* Epimelibiose <=> D-Mannose + D-Galactose. Epimelibiose + H2O <=> D-Mannose + D-Galactose (R01329, EC 3.2.1.22). Catalysed by alpha-galactosidase: E2C16_10410.
* Melibiitol <=> D-Sorbitol + D-Galactose. Melibiitol + H2O <=> D-Sorbitol + D-Galactose (R02926, EC 3.2.1.22). Catalysed by alpha-galactosidase: E2C16_10410.

## Modules complete in this genome
* Galactose degradation, Leloir pathway, galactose => alpha-D-glucose-1P (M00632)
* UDP-Gal biosynthesis, Gal => UDP-Gal (M00554)
